MapMan bin: RNA processing > RNA export > TREX/THO ribonucleoparticle (RNP) trafficking complex > THO subcomplex > component THOC1/HPR1
Species: Glycine max
Database: MapMan bin assignment (MapMan store resource 533)
Identifier: 16.3.2.1.1
Parent bin: RNA processing > RNA export > TREX/THO ribonucleoparticle (RNP) trafficking complex > THO subcomplex

Genes assigned to this bin (1):
- LOC100781333 (THO complex subunit 1)
